Protein pupylation in Nocardia stercoris

Class: Protein modification. Proteins placed by automatic annotation (unreviewed entries).

Other members. Genes: pafA (EBN03_15115, A0A3M2LC99)
